Organism: Marchantia polymorpha
Source: MapMan bin assignment (MapMan store resource 538)

Alpha-type components (8):
mapoly0001s0018, mapoly0004s0033, mapoly0006s0307, mapoly0008s0026, mapoly0008s0273, mapoly0053s0095, mapoly0080s0084, mapoly0138s0042

Beta-type components (7):
mapoly0005s0254, mapoly0009s0221, mapoly0016s0041, mapoly0019s0015, mapoly0021s0078, mapoly0044s0041, mapoly0052s0023

Assembly (7):
mapoly0005s0179, mapoly0008s0082, mapoly0021s0070, mapoly0069s0005, mapoly0071s0029, mapoly0073s0035, mapoly0073s0081

MapMan bin: Protein homeostasis > ubiquitin-proteasome system > 26S proteasome > 20S core particle
Identifier: 19.2.5.1
Parent bin: Protein homeostasis > ubiquitin-proteasome system > 26S proteasome
Child terms with annotated genes: Protein homeostasis > ubiquitin-proteasome system > 26S proteasome > 20S core particle > alpha-type components (8); Protein homeostasis > ubiquitin-proteasome system > 26S proteasome > 20S core particle > beta-type components (7); Protein homeostasis > ubiquitin-proteasome system > 26S proteasome > 20S core particle > assembly (7)
